L-arginine degradation via ADI pathway in Acidipropionibacterium virtanenii

Class: Amino-acid degradation. Proteins placed by automatic annotation (unreviewed entries).

Sub-pathway: carbamoyl phosphate from L-arginine
Step 1 of 2: arginine deiminase (EC 3.5.3.6). Genes: arcA (JS278_01076, A0A344USL1)
  L-arginine + H2O = L-citrulline + NH4(+) [RHEA:19597]
